Organism: Furnarius figulus. Proteins placed by automatic annotation (unreviewed entries).

Other members. Genes: Elp4 (FURFIG_R13319, A0A7K5AHP6), Urm1 (FURFIG_R10711, A0A7K5AJC3), Elp6 (FURFIG_R04552, A0A7K5B2C8)

Pathway: 5-methoxycarbonylmethyl-2-thiouridine-tRNA biosynthesis (trna modification) in Furnarius figulus.
